Organism: Solanum lycopersicum
Source: MapMan bin assignment (PLAZA 5.0)

DNA helicase (1):
Solyc02g086580.4

MSH4-MSH5 Holliday junction stabilizing heterodimer (2):
LOC101263336, Solyc10g018530.2

Transverse filament protein of synaptonemal complex (1):
- Solyc04g074120.4

SHOC1-PTD heterodimer (2):
LOC101260831, LOC101266605

Accessory protein (1):
LOC101261853

Double Holliday junction resolving protein (1):
LOC101258812

Pachytene checkpoint protein (1):
Solyc12g076350.2

Accessory protein (1):
LOC101260456

Accessory protein (1):
LOC101254834

MapMan bin: Cell cycle organisation > mitosis and meiosis > meiotic recombination > meiotic crossover > class I interference-sensitive crossover pathway
Identifier: 13.3.5.5.1
Parent bin: Cell cycle organisation > mitosis and meiosis > meiotic recombination > meiotic crossover
Child terms with annotated genes: Cell cycle organisation > mitosis and meiosis > meiotic recombination > meiotic crossover > class I interference-sensitive crossover pathway > DNA helicase (RCK/MER3) (1); Cell cycle organisation > mitosis and meiosis > meiotic recombination > meiotic crossover > class I interference-sensitive crossover pathway > MSH4-MSH5 Holliday junction stabilizing heterodimer (2); Cell cycle organisation > mitosis and meiosis > meiotic recombination > meiotic crossover > class I interference-sensitive crossover pathway > transverse filament protein of synaptonemal complex (ZYP1/ZIP1) (1); Cell cycle organisation > mitosis and meiosis > meiotic recombination > meiotic crossover > class I interference-sensitive crossover pathway > SHOC1-PTD heterodimer (2); Cell cycle organisation > mitosis and meiosis > meiotic recombination > meiotic crossover > class I interference-sensitive crossover pathway > accessory protein (SPO22/ZIP4) (1); Cell cycle organisation > mitosis and meiosis > meiotic recombination > meiotic crossover > class I interference-sensitive crossover pathway > double Holliday junction resolving protein (MLH3) (1); Cell cycle organisation > mitosis and meiosis > meiotic recombination > meiotic crossover > class I interference-sensitive crossover pathway > pachytene checkpoint protein (PCH2/CRC1) (1); Cell cycle organisation > mitosis and meiosis > meiotic recombination > meiotic crossover > class I interference-sensitive crossover pathway > accessory protein (HEI10/ZIP3) (1); Cell cycle organisation > mitosis and meiosis > meiotic recombination > meiotic crossover > class I interference-sensitive crossover pathway > accessory protein (BVF1) (1)
